Pathway: Citrate cycle (TCA cycle) - Sediminibacterium planctonicum
KEGG pathway sedt00020
Organism: Sediminibacterium planctonicum (Prokaryotes > Bacteria > Bacteroidota > Sediminibacterium)
Derived from the reference map by orthology, which does not show that the pathway is active here.
Class: Metabolism > Carbohydrate metabolism

[Citrate cycle, first carbon oxidation, oxaloacetate => 2-oxoglutarate (module M00010, complete in this genome)]
(1) Oxaloacetate + Acetyl-CoA <=> Citrate. Citrate + CoA <=> Acetyl-CoA + H2O + Oxaloacetate (R00351, EC 2.3.3.1). Catalysed by citrate synthase: gltA (TEGAF0_01420).
(2) Citrate <=> Isocitrate. Citrate <=> cis-Aconitate + H2O (R01325, EC 4.2.1.3). Catalysed by aconitate hydratase: acnA (TEGAF0_05810). Then: Isocitrate <=> cis-Aconitate + H2O (R01900, EC 4.2.1.3). Catalysed by aconitate hydratase: acnA. Alternatively: Citrate <=> Isocitrate (R01324, EC 4.2.1.3). Catalysed by aconitate hydratase: acnA.
(3) Isocitrate => 2-Oxoglutarate. Isocitrate + NADP+ <=> Oxalosuccinate + NADPH + H+ (R01899, EC 1.1.1.42). Catalysed by isocitrate dehydrogenase: leuB_1 (TEGAF0_05560), icd_1 (TEGAF0_05980), icd_2 (TEGAF0_15400). Then: Oxalosuccinate <=> 2-Oxoglutarate + CO2 (R00268, EC 1.1.1.42). Catalysed by isocitrate dehydrogenase: leuB_1, icd_1, icd_2. Alternatively: Isocitrate + NADP+ <=> 2-Oxoglutarate + CO2 + NADPH + H+ (R00267, EC 1.1.1.42). Catalysed by isocitrate dehydrogenase: leuB_1, icd_1, icd_2.

[Pyruvate oxidation, pyruvate => acetyl-CoA (module M00307, complete in this genome)]
(1) Pyruvate + Thiamin diphosphate => 2-(alpha-Hydroxyethyl)thiamine diphosphate. Pyruvate + Thiamin diphosphate <=> 2-(alpha-Hydroxyethyl)thiamine diphosphate + CO2 (R00014, EC 1.2.4.1). Catalysed by pyruvate dehydrogenase E1 component subunit alpha: pdhA (TEGAF0_04650); pyruvate dehydrogenase E1 component subunit beta: pdhB (TEGAF0_10150).
(2) 2-(alpha-Hydroxyethyl)thiamine diphosphate + Enzyme N6-(lipoyl)lysine <=> [Dihydrolipoyllysine-residue acetyltransferase] S-acetyldihydrolipoyllysine + Thiamin diphosphate (R03270, EC 1.2.4.1). Catalysed by pyruvate dehydrogenase E1 component subunit alpha: pdhA; pyruvate dehydrogenase E1 component subunit beta: pdhB.
(3) [Dihydrolipoyllysine-residue acetyltransferase] S-acetyldihydrolipoyllysine <=> Acetyl-CoA + Enzyme N6-(dihydrolipoyl)lysine. Acetyl-CoA + Enzyme N6-(dihydrolipoyl)lysine <=> CoA + [Dihydrolipoyllysine-residue acetyltransferase] S-acetyldihydrolipoyllysine (R02569, EC 2.3.1.12). Catalysed by pyruvate dehydrogenase E2 component (dihydrolipoyllysine-residue acetyltransferase): pdhC (TEGAF0_15390).
- Alternative to steps 1-3: Pyruvate => Acetyl-CoA. Pyruvate + CoA + NAD+ <=> Acetyl-CoA + CO2 + NADH + H+ (R00209, EC 1.2.1.104). Catalysed by pyruvate dehydrogenase E1 component subunit alpha: pdhA; pyruvate dehydrogenase E1 component subunit beta: pdhB; dihydrolipoyl dehydrogenase: lpdA2 (TEGAF0_09010); pyruvate dehydrogenase E2 component (dihydrolipoyllysine-residue acetyltransferase): pdhC. Alternatively: 2 Reduced ferredoxin + Acetyl-CoA + CO2 + 2 H+ <=> 2 Oxidized ferredoxin + Pyruvate + CoA (R01196, EC 1.2.7.11). Catalysed by 2-oxoglutarate/2-oxoacid ferredoxin oxidoreductase subunit alpha: TEGAF0_15710; 2-oxoglutarate/2-oxoacid ferredoxin oxidoreductase subunit beta: TEGAF0_22020.
(4) Enzyme N6-(dihydrolipoyl)lysine <=> Enzyme N6-(lipoyl)lysine. Enzyme N6-(dihydrolipoyl)lysine + NAD+ <=> Enzyme N6-(lipoyl)lysine + NADH + H+ (R07618, EC 1.8.1.4). Catalysed by dihydrolipoyl dehydrogenase: lpdA2.

[Citrate cycle (TCA cycle, Krebs cycle) (module M00009, partly present)]
(1) Acetyl-CoA + Oxaloacetate <=> Citrate. Reaction R00351 (gltA), as in step 1 of module M00010.
(2) Citrate <=> Isocitrate. Reaction R01325 (acnA), as in step 2 of module M00010. Then: Reaction R01900 (acnA), as in step 2 of module M00010. Alternatively: Reaction R01324 (acnA), as in step 2 of module M00010.
(3) Isocitrate => 2-Oxoglutarate. Reaction R01899 (leuB_1, icd_1, icd_2), as in step 3 of module M00010. Then: Reaction R00268 (leuB_1, icd_1, icd_2), as in step 3 of module M00010. Alternatively: Reaction R00267 (leuB_1, icd_1, icd_2), as in step 3 of module M00010.
(4) 2-Oxoglutarate + Enzyme N6-(lipoyl)lysine => [Dihydrolipoyllysine-residue succinyltransferase] S-succinyldihydrolipoyllysine. 2-Oxoglutarate + Thiamin diphosphate <=> 3-Carboxy-1-hydroxypropyl-ThPP + CO2 (R00621, EC 1.2.4.2). Catalysed by 2-oxoglutarate dehydrogenase E1 component: sucA (TEGAF0_11110). Then: 3-Carboxy-1-hydroxypropyl-ThPP + Enzyme N6-(lipoyl)lysine <=> [Dihydrolipoyllysine-residue succinyltransferase] S-succinyldihydrolipoyllysine + Thiamin diphosphate (R03316, EC 1.2.4.2). Catalysed by 2-oxoglutarate dehydrogenase E1 component: sucA. Alternatively: 2-Oxoglutarate + Enzyme N6-(lipoyl)lysine <=> [Dihydrolipoyllysine-residue succinyltransferase] S-succinyldihydrolipoyllysine + CO2 (R01700, EC 1.2.4.2). Catalysed by 2-oxoglutarate dehydrogenase E1 component: sucA.
(5) [Dihydrolipoyllysine-residue succinyltransferase] S-succinyldihydrolipoyllysine <=> Succinyl-CoA + Enzyme N6-(dihydrolipoyl)lysine. Succinyl-CoA + Enzyme N6-(dihydrolipoyl)lysine <=> CoA + [Dihydrolipoyllysine-residue succinyltransferase] S-succinyldihydrolipoyllysine (R02570, EC 2.3.1.61). Catalysed by 2-oxoglutarate dehydrogenase E2 component (dihydrolipoamide succinyltransferase): TEGAF0_11100.
(6) Enzyme N6-(dihydrolipoyl)lysine <=> Enzyme N6-(lipoyl)lysine. Reaction R07618 (lpdA2), as in step 4 of module M00307.
- Alternative to steps 4-5: 2-Oxoglutarate <=> Succinyl-CoA. 2 Reduced ferredoxin + Succinyl-CoA + CO2 + 2 H+ <=> 2 Oxidized ferredoxin + 2-Oxoglutarate + CoA (R01197, EC 1.2.7.11, 1.2.7.3). Catalysed by 2-oxoglutarate/2-oxoacid ferredoxin oxidoreductase subunit alpha: TEGAF0_15710; 2-oxoglutarate/2-oxoacid ferredoxin oxidoreductase subunit beta: TEGAF0_22020.
(7) Succinyl-CoA <=> Succinate. ATP + Succinate + CoA <=> ADP + Orthophosphate + Succinyl-CoA (R00405, EC 6.2.1.5). Catalysed by succinyl-CoA synthetase alpha subunit: sucD (TEGAF0_00290); succinyl-CoA synthetase beta subunit: sucC (TEGAF0_10020).
(8) Succinate <=> Fumarate. Quinone + Succinate <=> Hydroquinone + Fumarate (R02164, EC 1.3.5.1). Catalysed by succinate dehydrogenase flavoprotein subunit: sdhA (TEGAF0_02800); succinate dehydrogenase iron-sulfur subunit: sdhB (TEGAF0_02790).
(9) Fumarate <=> (S)-Malate. (S)-Malate <=> Fumarate + H2O (R01082, EC 4.2.1.2). Catalysed by fumarate hydratase, class II: fumC (TEGAF0_24780).
(10) (S)-Malate <=> Oxaloacetate. (S)-Malate + NAD+ <=> Oxaloacetate + NADH + H+ (R00342, EC 1.1.1.37). Catalysed by malate dehydrogenase: mdh (TEGAF0_12410).

[Further reactions]
- Oxaloacetate => Phosphoenolpyruvate. ATP + Oxaloacetate <=> ADP + Phosphoenolpyruvate + CO2 (R00341, EC 4.1.1.49). Catalysed by phosphoenolpyruvate carboxykinase (ATP): pckA (TEGAF0_01270).

[Modules complete in this genome]
- Citrate cycle, first carbon oxidation, oxaloacetate => 2-oxoglutarate (M00010)
- Gluconeogenesis, oxaloacetate => fructose-6P (M00003)
- Pyruvate oxidation, pyruvate => acetyl-CoA (M00307)
